A KEGG organism pathway
Organism: Dietzia timorensis (Prokaryotes > Bacteria > Actinomycetota > Dietzia)
Genes are placed on KEGG's reference pathway by orthology. The organism may not use every step.

## Reactions
- UDP-N-acetyl-alpha-D-glucosamine => UDP-N-acetyl-3-(1-carboxyvinyl)-D-glucosamine. Phosphoenolpyruvate + UDP-N-acetyl-alpha-D-glucosamine <=> UDP-N-acetyl-3-(1-carboxyvinyl)-D-glucosamine + Orthophosphate (R00660, EC 2.5.1.7). Catalysed by UDP-N-acetylglucosamine 1-carboxyvinyltransferase: BJL86_0811.
- UDP-N-acetyl-3-(1-carboxyvinyl)-D-glucosamine => UDP-N-acetylmuramate. UDP-N-acetylmuramate + NAD+ <=> UDP-N-acetyl-3-(1-carboxyvinyl)-D-glucosamine + NADH + H+ (R03191, EC 1.3.1.98). Catalysed by UDP-N-acetylmuramate dehydrogenase: BJL86_2720.
- UDP-N-acetylmuramate => UDP-N-acetylmuramoyl-L-alanine. ATP + UDP-N-acetylmuramate + L-Alanine <=> ADP + Orthophosphate + UDP-N-acetylmuramoyl-L-alanine (R03193, EC 6.3.2.8). Catalysed by UDP-N-acetylmuramate--alanine ligase: BJL86_1383.
- UDP-N-acetylmuramoyl-L-alanine => UDP-N-acetylmuramoyl-L-alanyl-D-glutamate. ATP + UDP-N-acetylmuramoyl-L-alanine + D-Glutamate <=> ADP + Orthophosphate + UDP-N-acetylmuramoyl-L-alanyl-D-glutamate (R02783, EC 6.3.2.9). Catalysed by UDP-N-acetylmuramoylalanine--D-glutamate ligase: BJL86_1380.
- UDP-N-acetylmuramoyl-L-alanyl-gamma-D-glutamyl-L-lysine + D-Alanyl-D-alanine => UDPMurNAc(oyl-L-Ala-D-gamma-Glu-L-Lys-D-Ala-D-Ala). ATP + UDP-N-acetylmuramoyl-L-alanyl-gamma-D-glutamyl-L-lysine + D-Alanyl-D-alanine <=> ADP + Orthophosphate + UDPMurNAc(oyl-L-Ala-D-gamma-Glu-L-Lys-D-Ala-D-Ala) (R04573, EC 6.3.2.10). Catalysed by UDP-N-acetylmuramoyl-tripeptide--D-alanyl-D-alanine ligase: BJL86_1378.
- UDPMurNAc(oyl-L-Ala-D-gamma-Glu-L-Lys-D-Ala-D-Ala) + di-trans,poly-cis-Undecaprenyl phosphate => MurAc(oyl-L-Ala-D-gamma-Glu-L-Lys-D-Ala-D-Ala)-diphospho-undecaprenol. UDPMurNAc(oyl-L-Ala-D-gamma-Glu-L-Lys-D-Ala-D-Ala) + di-trans,poly-cis-Undecaprenyl phosphate <=> UMP + MurAc(oyl-L-Ala-D-gamma-Glu-L-Lys-D-Ala-D-Ala)-diphospho-undecaprenol (R05629, EC 2.7.8.13). Catalysed by phospho-N-acetylmuramoyl-pentapeptide-transferase: BJL86_1379.
- MurAc(oyl-L-Ala-D-gamma-Glu-L-Lys-D-Ala-D-Ala)-diphospho-undecaprenol => Undecaprenyl-diphospho-N-acetylmuramoyl-(N-acetylglucosamine)-L-alanyl-gamma-D-glutamyl-L-lysyl-D-alanyl-D-alanine. MurAc(oyl-L-Ala-D-gamma-Glu-L-Lys-D-Ala-D-Ala)-diphospho-undecaprenol + UDP-N-acetyl-alpha-D-glucosamine <=> Undecaprenyl-diphospho-N-acetylmuramoyl-(N-acetylglucosamine)-L-alanyl-gamma-D-glutamyl-L-lysyl-D-alanyl-D-alanine + UDP (R05662, EC 2.4.1.227). Catalysed by UDP-N-acetylglucosamine--N-acetylmuramyl-(pentapeptide) pyrophosphoryl-undecaprenol N-acetylglucosamine transferase: BJL86_1382.
- Undecaprenyl-diphospho-N-acetylmuramoyl-(N-acetylglucosamine)-L-alanyl-gamma-D-glutamyl-L-lysyl-D-alanyl-D-alanine => Undecaprenyl-diphospho-N-acetylmuramoyl-(N-acetylglucosamine)-L-alanyl-D-isoglutaminyl-L-lysyl-D-alanyl-D-alanine. ATP + Undecaprenyl-diphospho-N-acetylmuramoyl-(N-acetylglucosamine)-L-alanyl-gamma-D-glutamyl-L-lysyl-D-alanyl-D-alanine + Ammonia <=> ADP + Orthophosphate + Undecaprenyl-diphospho-N-acetylmuramoyl-(N-acetylglucosamine)-L-alanyl-D-isoglutaminyl-L-lysyl-D-alanyl-D-alanine (R05030, EC 6.3.5.13). Catalysed by lipid II isoglutaminyl synthase (glutamine-hydrolysing): BJL86_0484; lipid II isoglutaminyl synthase (glutamine-hydrolysing): BJL86_0485.
- UDP-N-acetylmuramoyl-L-alanyl-D-glutamate => UDP-N-acetylmuramoyl-L-alanyl-gamma-D-glutamyl-meso-2,6-diaminopimelate. ATP + UDP-N-acetylmuramoyl-L-alanyl-D-glutamate + meso-2,6-Diaminoheptanedioate <=> ADP + Orthophosphate + UDP-N-acetylmuramoyl-L-alanyl-gamma-D-glutamyl-meso-2,6-diaminopimelate (R02788, EC 6.3.2.13). Catalysed by UDP-N-acetylmuramoyl-L-alanyl-D-glutamate--2,6-diaminopimelate ligase: BJL86_1377.
- UDP-N-acetylmuramoyl-L-alanyl-gamma-D-glutamyl-meso-2,6-diaminopimelate + D-Alanyl-D-alanine => UDP-N-acetylmuramoyl-L-alanyl-D-glutamyl-6-carboxy-L-lysyl-D-alanyl-D-alanine. ATP + UDP-N-acetylmuramoyl-L-alanyl-gamma-D-glutamyl-meso-2,6-diaminopimelate + D-Alanyl-D-alanine <=> ADP + Orthophosphate + UDP-N-acetylmuramoyl-L-alanyl-D-glutamyl-6-carboxy-L-lysyl-D-alanyl-D-alanine (R04617, EC 6.3.2.10). Catalysed by UDP-N-acetylmuramoyl-tripeptide--D-alanyl-D-alanine ligase: BJL86_1378.
- UDP-N-acetylmuramoyl-L-alanyl-D-glutamyl-6-carboxy-L-lysyl-D-alanyl-D-alanine + di-trans,poly-cis-Undecaprenyl phosphate => Undecaprenyl-diphospho-N-acetylmuramoyl-L-alanyl-D-glutamyl-meso-2,6-diaminopimeloyl-D-alanyl-D-alanine. UDP-N-acetylmuramoyl-L-alanyl-D-glutamyl-6-carboxy-L-lysyl-D-alanyl-D-alanine + di-trans,poly-cis-Undecaprenyl phosphate <=> UMP + Undecaprenyl-diphospho-N-acetylmuramoyl-L-alanyl-D-glutamyl-meso-2,6-diaminopimeloyl-D-alanyl-D-alanine (R05630, EC 2.7.8.13). Catalysed by phospho-N-acetylmuramoyl-pentapeptide-transferase: BJL86_1379.
- Undecaprenyl-diphospho-N-acetylmuramoyl-L-alanyl-D-glutamyl-meso-2,6-diaminopimeloyl-D-alanyl-D-alanine => Undecaprenyl-diphospho-N-acetylmuramoyl-(N-acetylglucosamine)-L-alanyl-D-glutamyl-meso-2,6-diaminopimeloyl-D-alanyl-D-alanine. Undecaprenyl-diphospho-N-acetylmuramoyl-L-alanyl-D-glutamyl-meso-2,6-diaminopimeloyl-D-alanyl-D-alanine + UDP-N-acetyl-alpha-D-glucosamine <=> Undecaprenyl-diphospho-N-acetylmuramoyl-(N-acetylglucosamine)-L-alanyl-D-glutamyl-meso-2,6-diaminopimeloyl-D-alanyl-D-alanine + UDP (R05032, EC 2.4.1.227). Catalysed by UDP-N-acetylglucosamine--N-acetylmuramyl-(pentapeptide) pyrophosphoryl-undecaprenol N-acetylglucosamine transferase: BJL86_1382.
- UDP-N-acetyl-3-(1-carboxyvinyl)-D-glucosamine => UDP-N-acetylmuramate. UDP-N-acetylmuramate + NADP+ <=> UDP-N-acetyl-3-(1-carboxyvinyl)-D-glucosamine + NADPH + H+ (R03192, EC 1.3.1.98). Catalysed by UDP-N-acetylmuramate dehydrogenase: BJL86_2720.
- D-Alanine <=> D-Alanyl-D-alanine. ATP + 2 D-Alanine <=> ADP + Orthophosphate + D-Alanyl-D-alanine (R01150, EC 6.3.2.4). Catalysed by D-alanine-D-alanine ligase: BJL86_1919.
- trans,trans-Farnesyl diphosphate => di-trans,poly-cis-Undecaprenyl diphosphate. trans,trans-Farnesyl diphosphate + 8 Isopentenyl diphosphate <=> di-trans,poly-cis-Undecaprenyl diphosphate + 8 Diphosphate (R06447, EC 2.5.1.31). Catalysed by undecaprenyl diphosphate synthase: BJL86_1258.
- di-trans,poly-cis-Undecaprenyl diphosphate => di-trans,poly-cis-Undecaprenyl phosphate. di-trans,poly-cis-Undecaprenyl diphosphate + H2O <=> di-trans,poly-cis-Undecaprenyl phosphate + Orthophosphate (R05627, EC 3.6.1.27). Catalysed by undecaprenyl-diphosphatase: BJL86_1648.

## Other genes on the map
- BJL86_0046: putative FtsW-like protein [K03588; EC 2.4.99.28]
- BJL86_1381: Lipid II flippase FtsW [K03588; EC 2.4.99.28]
- BJL86_1376: Peptidoglycan synthase FtsI [K03587; EC 3.4.16.4]
- BJL86_0045: Penicillin-binding protein A [K05364]
- BJL86_0990: D-alanyl-D-alanine carboxypeptidase DacF [K07258; EC 3.4.16.4]
- BJL86_0606: D-alanyl-D-alanine carboxypeptidase DacB [K07259; EC 3.4.16.4, 3.4.21.-]

This pathway is Peptidoglycan biosynthesis - Dietzia timorensis.
KEGG pathway dtm00550
Class: Metabolism > Glycan biosynthesis and metabolism

Peptidoglycan is a macromolecule made of long aminosugar strands cross-linked by short peptides. It forms the cell wall in bacteria surrounding the cytoplasmic membrane. The glycan strands are typically comprised of repeating N-acetylglucosamine (GlcNAc) and N-acetylmuramic acid (MurNAc) disaccharides. Each MurNAc is linked to a peptide of three to five amino acid residues. Disaccharide subunits are first assembled on the cytoplasmic side of the bacterial membrane on a polyisoprenoid anchor (lipid I and II). Polymerization of disaccharide subunits by transglycosylases and cross-linking of glycan strands by transpeptidases occur on the other side of the membrane. Bacterial cell wall biosynthesis inhibitors form a major class of antibiotics.
